Valine, leucine and isoleucine biosynthesis - Mycobacteroides stephanolepidis
KEGG pathway mste00290
Organism: Mycobacteroides stephanolepidis (Prokaryotes > Bacteria > Actinomycetota > Mycobacteroides)
Projected from a reference pathway through KEGG orthologs, so not all of it need apply to this organism.
Class: Metabolism > Amino acid metabolism

Valine/isoleucine biosynthesis, pyruvate => valine / 2-oxobutanoate => isoleucine (module M00019, complete in this genome):
1. Pyruvate => (S)-2-Acetolactate. (S)-2-Acetolactate + CO2 <=> 2 Pyruvate (R00226, EC 2.2.1.6). Catalysed by acetolactate synthase I/II/III large subunit: MSTE_02104, MSTE_03291; acetolactate synthase I/III small subunit: MSTE_03290.
2. (S)-2-Acetolactate <=> 3-Hydroxy-3-methyl-2-oxobutanoic acid (R05071, EC 1.1.1.86). Catalysed by ketol-acid reductoisomerase: ilvC (MSTE_03289).
3. 3-Hydroxy-3-methyl-2-oxobutanoic acid <=> (R)-2,3-Dihydroxy-3-methylbutanoate. (R)-2,3-Dihydroxy-3-methylbutanoate + NADP+ <=> 3-Hydroxy-3-methyl-2-oxobutanoic acid + NADPH + H+ (R04440, EC 1.1.1.86). Catalysed by ketol-acid reductoisomerase: ilvC.
Alternative to steps 2-3: (S)-2-Acetolactate => (R)-2,3-Dihydroxy-3-methylbutanoate. (R)-2,3-Dihydroxy-3-methylbutanoate + NADP+ <=> (S)-2-Acetolactate + NADPH + H+ (R04439, EC 1.1.1.86). Catalysed by ketol-acid reductoisomerase: ilvC.
4. (R)-2,3-Dihydroxy-3-methylbutanoate => 3-Methyl-2-oxobutanoic acid. (R)-2,3-Dihydroxy-3-methylbutanoate <=> 3-Methyl-2-oxobutanoic acid + H2O (R04441, EC 4.2.1.9). Catalysed by dihydroxy-acid dehydratase: ilvD (MSTE_04712).
5. 3-Methyl-2-oxobutanoic acid => L-Valine. L-Valine + 2-Oxoglutarate <=> 3-Methyl-2-oxobutanoic acid + L-Glutamate (R01214, EC 2.6.1.42). Catalysed by branched-chain amino acid aminotransferase: MSTE_01886.
6. New starting compound: 2-Oxobutanoate => (S)-2-Aceto-2-hydroxybutanoate. Pyruvate + 2-Oxobutanoate <=> (S)-2-Aceto-2-hydroxybutanoate + CO2 (R08648, EC 2.2.1.6). Catalysed by acetolactate synthase I/II/III large subunit: MSTE_02104, MSTE_03291; acetolactate synthase I/III small subunit: MSTE_03290.
7. (S)-2-Aceto-2-hydroxybutanoate <=> (R)-3-Hydroxy-3-methyl-2-oxopentanoate (R05069, EC 1.1.1.86). Catalysed by ketol-acid reductoisomerase: ilvC.
8. (R)-3-Hydroxy-3-methyl-2-oxopentanoate <=> (R)-2,3-Dihydroxy-3-methylpentanoate. (R)-2,3-Dihydroxy-3-methylpentanoate + NADP+ <=> (R)-3-Hydroxy-3-methyl-2-oxopentanoate + NADPH + H+ (R05068, EC 1.1.1.86). Catalysed by ketol-acid reductoisomerase: ilvC.
9. (R)-2,3-Dihydroxy-3-methylpentanoate => (S)-3-Methyl-2-oxopentanoic acid. (R)-2,3-Dihydroxy-3-methylpentanoate <=> (S)-3-Methyl-2-oxopentanoic acid + H2O (R05070, EC 4.2.1.9). Catalysed by dihydroxy-acid dehydratase: ilvD.
10. (S)-3-Methyl-2-oxopentanoic acid => L-Isoleucine. L-Isoleucine + 2-Oxoglutarate <=> (S)-3-Methyl-2-oxopentanoic acid + L-Glutamate (R02199, EC 2.6.1.42). Catalysed by branched-chain amino acid aminotransferase: MSTE_01886.

Leucine biosynthesis, 2-oxoisovalerate => 2-oxoisocaproate (module M00432, complete in this genome):
1. 3-Methyl-2-oxobutanoic acid + Acetyl-CoA => alpha-Isopropylmalate. alpha-Isopropylmalate + CoA <=> Acetyl-CoA + 3-Methyl-2-oxobutanoic acid + H2O (R01213, EC 2.3.3.13). Catalysed by 2-isopropylmalate synthase: leuA (MSTE_00296).
2. alpha-Isopropylmalate <=> (2R,3S)-3-Isopropylmalate. alpha-Isopropylmalate <=> 2-Isopropylmaleate + H2O (R03968, EC 4.2.1.33). Catalysed by 3-isopropylmalate/(R)-2-methylmalate dehydratase large subunit: leuC (MSTE_03271); 3-isopropylmalate/(R)-2-methylmalate dehydratase small subunit: leuD (MSTE_03270). Then: (2R,3S)-3-Isopropylmalate <=> 2-Isopropylmaleate + H2O (R04001, EC 4.2.1.33). Catalysed by 3-isopropylmalate/(R)-2-methylmalate dehydratase large subunit: leuC; 3-isopropylmalate/(R)-2-methylmalate dehydratase small subunit: leuD.
3. (2R,3S)-3-Isopropylmalate => 4-Methyl-2-oxopentanoate. (2R,3S)-3-Isopropylmalate + NAD+ <=> (2S)-2-Isopropyl-3-oxosuccinate + NADH + H+ (R04426, EC 1.1.1.85). Catalysed by 3-isopropylmalate dehydrogenase: leuB (MSTE_03282). Then: 4-Methyl-2-oxopentanoate + CO2 <=> (2S)-2-Isopropyl-3-oxosuccinate (R01652). Non-enzymatic.

Isoleucine biosynthesis, pyruvate => 2-oxobutanoate (module M00535, partly present):
1. Pyruvate => (R)-2-Methylmalate. Reaction R07399. No gene is listed for this step.
2. (R)-2-Methylmalate => 2-Methylmaleate. (R)-2-Methylmalate <=> 2-Methylmaleate + H2O (R03896, EC 4.2.1.35). Catalysed by 3-isopropylmalate/(R)-2-methylmalate dehydratase large subunit: leuC; 3-isopropylmalate/(R)-2-methylmalate dehydratase small subunit: leuD.
3. 2-Methylmaleate => D-erythro-3-Methylmalate. 2-Methylmaleate + H2O <=> D-erythro-3-Methylmalate (R03898, EC 4.2.1.35). Catalysed by 3-isopropylmalate/(R)-2-methylmalate dehydratase large subunit: leuC; 3-isopropylmalate/(R)-2-methylmalate dehydratase small subunit: leuD.
4. D-erythro-3-Methylmalate => 2-Oxobutanoate. 2-Oxobutanoate + CO2 + NADH + H+ <=> D-erythro-3-Methylmalate + NAD+ (R00994, EC 1.1.1.85). Catalysed by 3-isopropylmalate dehydrogenase: leuB.

Further reactions:
L-Threonine => 2-Oxobutanoate. L-Threonine <=> 2-Oxobutanoate + Ammonia (R00996, EC 4.3.1.19). Catalysed by threonine dehydratase: MSTE_01167, ilvA (MSTE_02618).
3-Methyl-2-oxobutanoic acid <=> L-Valine. L-Valine + Pyruvate <=> 3-Methyl-2-oxobutanoic acid + L-Alanine (R01215, EC 2.6.1.66). Catalysed by alanine-synthesizing transaminase: MSTE_04481.
L-Leucine <=> 4-Methyl-2-oxopentanoate. L-Leucine + 2-Oxoglutarate <=> 4-Methyl-2-oxopentanoate + L-Glutamate (R01090, EC 2.6.1.42). Catalysed by branched-chain amino acid aminotransferase: MSTE_01886.

Modules complete in this genome:
Valine/isoleucine biosynthesis, pyruvate => valine / 2-oxobutanoate => isoleucine (M00019)
Isoleucine biosynthesis, threonine => 2-oxobutanoate => isoleucine (M00570)
Leucine biosynthesis, 2-oxoisovalerate => 2-oxoisocaproate (M00432)
